Organism: Zea mays
Source: MapMan bin assignment (PLAZA 5.0)

Genes assigned to this bin (3):
- LOC100216867 (uncharacterized LOC100216867)
- LOC100285091 (endoglucanase 1)
- LOC103641675 (endoglucanase 11-like)

MapMan bin: Cell wall organisation > cellulose > cellulose modification > class-B endo-1,4-beta-glucanase
Identifier: 21.1.3.1
Parent bin: Cell wall organisation > cellulose > cellulose modification
